A KEGG organism pathway
Organism: Chlorobaculum tepidum (Prokaryotes > Bacteria > Chlorobiota > Chlorobaculum)
Projected from a reference pathway through KEGG orthologs, so not all of it need apply to this organism.

## Reactions
  Acetyl phosphate <=> Acetate. ATP + Acetate <=> ADP + Acetyl phosphate (R00315, EC 2.7.2.1). Catalysed by acetate kinase: ackA (CT1525).
  L-Alanine <=> Pyruvate. L-Alanine + NAD+ + H2O <=> Pyruvate + Ammonia + NADH + H+ (R00396, EC 1.4.1.1). Catalysed by alanine dehydrogenase: CT0650, ald (CT0706).

This pathway is Taurine and hypotaurine metabolism - Chlorobaculum tepidum.
KEGG pathway cte00430
Class: Metabolism > Metabolism of other amino acids
